A KEGG organism pathway
Organism: Thalassotalea psychrophila (Prokaryotes > Bacteria > other Gammaproteobacteria > Thalassotalea)
The steps and any description are KEGG's general ones. This genome's genes are matched to them by orthology.
Only part of this genome's gene assignments is listed here.

## Genes
rplA (RGQ13_17480): large subunit ribosomal protein L1 [K02863]
rplJ (RGQ13_17475): large subunit ribosomal protein L10 [K02864]
rplK (RGQ13_17485): large subunit ribosomal protein L11 [K02867]
rplM (RGQ13_02905): 50S ribosomal protein L13 [K02871]
rplN (RGQ13_17250): large subunit ribosomal protein L14 [K02874]
rplO (RGQ13_17205): large subunit ribosomal protein L15 [K02876]
rplP (RGQ13_17270): large subunit ribosomal protein L16 [K02878]
rplQ (RGQ13_17170): large subunit ribosomal protein L17 [K02879]
rplR (RGQ13_17220): large subunit ribosomal protein L18 [K02881]
rplB (RGQ13_17290): large subunit ribosomal protein L2 [K02886]
rplT (RGQ13_08775): large subunit ribosomal protein L20 [K02887]
rplU (RGQ13_16085): large subunit ribosomal protein L21 [K02888]
rplV (RGQ13_17280): large subunit ribosomal protein L22 [K02890]
rplW (RGQ13_17295): large subunit ribosomal protein L23 [K02892]
rplX (RGQ13_17245): large subunit ribosomal protein L24 [K02895]
RGQ13_12755: 50S ribosomal protein L25/general stress protein Ctc [K02897]
rpmA (RGQ13_16090): large subunit ribosomal protein L27 [K02899]
rpmB (RGQ13_17670): large subunit ribosomal protein L28 [K02902]
rpmC (RGQ13_17265): large subunit ribosomal protein L29 [K02904]
rplC (RGQ13_17305): large subunit ribosomal protein L3 [K02906]
rpmD (RGQ13_17210): large subunit ribosomal protein L30 [K02907]
rpmE (RGQ13_16600): large subunit ribosomal protein L31 [K02909]
rpmF (RGQ13_11990): large subunit ribosomal protein L32 [K02911]
rpmG (RGQ13_17675): large subunit ribosomal protein L33 [K02913]
rpmH (RGQ13_20110): large subunit ribosomal protein L34 [K02914]
rpmI (RGQ13_08770): large subunit ribosomal protein L35 [K02916]
rpmJ (RGQ13_17195): large subunit ribosomal protein L36 [K02919]
rplE (RGQ13_17240): large subunit ribosomal protein L5 [K02931]
rplL (RGQ13_17470): large subunit ribosomal protein L7/L12 [K02935]
rplI (RGQ13_02615): large subunit ribosomal protein L9 [K02939]
rpsA (RGQ13_12060): small subunit ribosomal protein S1 [K02945]
rpsK (RGQ13_17185): small subunit ribosomal protein S11 [K02948]
rpsL (RGQ13_17455): small subunit ribosomal protein S12 [K02950]
rpsM (RGQ13_17190): small subunit ribosomal protein S13 [K02952]
rpsN (RGQ13_17235): small subunit ribosomal protein S14 [K02954]
rpsO (RGQ13_12205): small subunit ribosomal protein S15 [K02956]
rpsP (RGQ13_14810): small subunit ribosomal protein S16 [K02959]
rpsQ (RGQ13_17260): small subunit ribosomal protein S17 [K02961]
rpsR (RGQ13_02610): small subunit ribosomal protein S18 [K02963]
rpsS (RGQ13_17285): small subunit ribosomal protein S19 [K02965]
rpsB (RGQ13_06820): small subunit ribosomal protein S2 [K02967]
rpsT (RGQ13_04905): small subunit ribosomal protein S20 [K02968]
rpsU (RGQ13_03745): small subunit ribosomal protein S21 [K02970]
rpsC (RGQ13_17275): small subunit ribosomal protein S3 [K02982]
rpsD (RGQ13_17180): small subunit ribosomal protein S4 [K02986]
rpsE (RGQ13_17215): small subunit ribosomal protein S5 [K02988]
rpsF (RGQ13_02600): small subunit ribosomal protein S6 [K02990]
rpsG (RGQ13_17450): small subunit ribosomal protein S7 [K02992]
rpsH (RGQ13_17230): small subunit ribosomal protein S8 [K02994]
rpsI (RGQ13_02910): small subunit ribosomal protein S9 [K02996]

This pathway is Ribosome - Thalassotalea psychrophila.
KEGG pathway tpsy03010
Class: Genetic Information Processing > Translation
